Regulon: M569_02172 targets
Species: Genlisea aurea
Database: PlantRegMap
Method: promoter scan with the factor's binding motif, no further support

Genes with the motif in their promoter (638):
M569_15619, M569_02834, M569_02549, M569_07330, M569_04477, M569_13033, M569_03209, M569_13555, M569_01434, M569_03505, M569_00390, M569_14510, M569_04434, M569_06333, M569_00750, M569_02206, M569_00761, M569_12718, M569_14926, M569_14047, M569_17485, M569_03886, M569_05667, M569_02286, M569_13812,
M569_01665, M569_04263, M569_03543, M569_16374, M569_04165, M569_10475, M569_05545, M569_09634, M569_02924, M569_02555, M569_02051, M569_07663, M569_16943, M569_10363, M569_15912, M569_03452, M569_10088, M569_10532, M569_10955, M569_13461, M569_09941, M569_10802, M569_12464, M569_13941, M569_11273,
M569_07037, M569_02086, M569_10877, M569_13902, M569_14993, M569_04742, M569_00794, M569_08435, M569_15596, M569_10416, M569_06750, M569_15551, M569_04210, M569_00442, M569_08656, M569_01608, M569_05970, M569_16789, M569_00902, M569_01637, M569_07608, M569_09397, M569_17503, M569_05954, M569_09354,
M569_08082, M569_13749, M569_12397, M569_04381, M569_02726, M569_13506, M569_17484, M569_06652, M569_15972, M569_11786, M569_01046, M569_05722, M569_11631, M569_05323, M569_12620, M569_03006, M569_12822, M569_11162, M569_02517, M569_10911, M569_07811, M569_02710, M569_17167, M569_10059, M569_07277,
M569_04024, M569_03045, M569_07476, M569_14875, M569_12863, M569_09114, M569_08450, M569_08597, M569_13063, M569_17361, M569_11965, M569_08853, M569_17699, M569_02137, M569_17002, M569_13234, M569_03113, M569_14602, M569_08742, M569_06865, M569_15306, M569_01433, M569_07691, M569_15852, M569_10646,
M569_10856, M569_06756, M569_08827, M569_13859, M569_04680, M569_06516, M569_11238, M569_02938, M569_02912, M569_01609, M569_09892, M569_01438, M569_14758, M569_03135, M569_08116, M569_04411, M569_02260, M569_11668, M569_11438, M569_03639, M569_01740, M569_12051, M569_02959, M569_07981, M569_16261,
M569_11958, M569_10952, M569_03038, M569_10098, M569_06265, M569_06961, M569_13930, M569_09362, M569_00421, M569_03817, M569_10850, M569_01831, M569_07276, M569_09304, M569_00722, M569_06251, M569_14532, M569_09908, M569_14287, M569_06465, M569_05478, M569_07844, M569_10050, M569_08471, M569_07333,
M569_15610, M569_05234, M569_01556, M569_17479, M569_16733, M569_02090, M569_06246, M569_04191, M569_11731, M569_11554, M569_14524, M569_09760, M569_09416, M569_15275, M569_16528, M569_14135, M569_09561, M569_03917, M569_05171, M569_07304, M569_13459, M569_13999, M569_04555, M569_03562, M569_11967,
M569_08473, M569_11290, M569_02189, M569_15870, M569_01286, M569_00714, M569_01999, M569_04646, M569_11558, M569_00757, M569_17171, M569_09287, M569_11056, M569_08871, M569_02287, M569_03343, M569_06594, M569_08979, M569_01835, M569_10975, M569_04104, M569_06231, M569_07799, M569_11671, M569_12676,
M569_00641, M569_04183, M569_04732, M569_12079, M569_01546, M569_04567, M569_09717, M569_08370, M569_10696, M569_13351, M569_05685, M569_10811, M569_14997, M569_06855, M569_06930, M569_11719, M569_03534, M569_02577, M569_12359, M569_08880, M569_10425, M569_00299, M569_13640, M569_00028, M569_00996,
M569_13702, M569_12693, M569_12910, M569_17629, M569_09685, M569_08219, M569_00177, M569_15588, M569_03323, M569_04685, M569_15493, M569_13102, M569_09145, M569_16636, M569_00436, M569_02920, M569_00115, M569_03276, M569_02765, M569_03882, M569_07147, M569_16333, M569_04163, M569_05222, M569_15675,
M569_17555, M569_06266, M569_01299, M569_07228, M569_01920, M569_14696, M569_12916, M569_05248, M569_00347, M569_06446, M569_04420, M569_04128, M569_07661, M569_07105, M569_02163, M569_04309, M569_02060, M569_00986, M569_01108, M569_16490, M569_04568, M569_06143, M569_07998, M569_03756, M569_17028,
M569_05687, M569_16687, M569_14226, M569_06681, M569_08925, M569_02696, M569_06847, M569_12068, M569_03101, M569_15671, M569_00928, M569_10878, M569_11728, M569_10118, M569_17539, M569_16797, M569_04429, M569_11981, M569_13793, M569_17186, M569_17712, M569_12894, M569_15521, M569_00699, M569_09174,
M569_02979, M569_03056, M569_12102, M569_03185, M569_16480, M569_09590, M569_03876, M569_10784, M569_01204, M569_05434, M569_12353, M569_14139, M569_08917, M569_12121, M569_10261, M569_04017, M569_02681, M569_05755, M569_00489, M569_08065, M569_01383, M569_05414, M569_10855, M569_05170, M569_05505,
M569_00904, M569_10316, M569_02464, M569_12700, M569_01355, M569_11345, M569_06326, M569_16579, M569_00449, M569_02672, M569_06052, M569_10429, M569_09832, M569_13335, M569_15266, M569_08916, M569_14251, M569_11622, M569_06985, M569_16049, M569_11720, M569_04147, M569_05492, M569_07863, M569_12246,
M569_01484, M569_06592, M569_11575, M569_05000, M569_11667, M569_03998, M569_14539, M569_14561, M569_03260, M569_07108, M569_00763, M569_12085, M569_12322, M569_00038, M569_11775, M569_06449, M569_08337, M569_01094, M569_13962, M569_00238, M569_03982, M569_16411, M569_08340, M569_15368, M569_04739,
M569_10607, M569_10615, M569_12206, M569_04758, M569_16938, M569_04876, M569_08830, M569_15199, M569_04229, M569_15112, M569_12860, M569_16371, M569_15607, M569_06305, M569_12724, M569_10045, M569_02029, M569_07991, M569_09119, M569_09065, M569_06296, M569_01186, M569_16207, M569_09993, M569_02528,
M569_04023, M569_15213, M569_00288, M569_09432, M569_02852, M569_15942, M569_04447, M569_00282, M569_11029, M569_01643, M569_10472, M569_14731, M569_16956, M569_10479, M569_07152, M569_09575, M569_02262, M569_17549, M569_02085, M569_00383, M569_02543, M569_14899, M569_08037, M569_04738, M569_13058,
M569_06306, M569_00128, M569_15817, M569_11507, M569_06812, M569_13544, M569_07521, M569_09885, M569_11679, M569_11891, M569_01439, M569_16735, M569_11293, M569_01911, M569_08169, M569_16920, M569_04933, M569_04320, M569_15260, M569_02944, M569_14178, M569_00991, M569_14072, M569_16082, M569_16851,
M569_04417, M569_11876, M569_07992, M569_07605, M569_16308, M569_16985, M569_11817, M569_11885, M569_14008, M569_11000, M569_09016, M569_01699, M569_15869, M569_05038, M569_03413, M569_09662, M569_12550, M569_01455, M569_07761, M569_12290, M569_03963, M569_08856, M569_09936, M569_15783, M569_05015,
M569_01566, M569_13987, M569_15181, M569_11197, M569_09144, M569_11052, M569_01741, M569_11628, M569_01014, M569_17477, M569_07233, M569_00861, M569_09146, M569_01782, M569_06749, M569_15084, M569_11712, M569_10468, M569_07809, M569_07789, M569_04684, M569_01351, M569_14886, M569_02898, M569_06407,
M569_06783, M569_08283, M569_14210, M569_13452, M569_14419, M569_02266, M569_09598, M569_09181, M569_14171, M569_00916, M569_10961, M569_00578, M569_16332, M569_12443, M569_14936, M569_00572, M569_13433, M569_10569, M569_00458, M569_16633, M569_12416, M569_10902, M569_14954, M569_07728, M569_06611,
M569_04570, M569_01255, M569_09009, M569_11187, M569_14844, M569_07787, M569_03429, M569_05809, M569_12005, M569_00082, M569_15759, M569_06688, M569_04433, M569_00441, M569_03102, M569_07512, M569_04228, M569_05703, M569_16565, M569_11469, M569_15754, M569_10167, M569_05695, M569_03009, M569_04241,
M569_12901, M569_03486, M569_07831, M569_09266, M569_02261, M569_09800, M569_03075, M569_14179, M569_13447, M569_02263, M569_17011, M569_08887, M569_00292, M569_11619, M569_05912, M569_10640, M569_05795, M569_00832, M569_15259, M569_05666, M569_15646, M569_04222, M569_07819, M569_13635, M569_03961,
M569_08256, M569_10343, M569_13198, M569_06377, M569_07163, M569_17728, M569_02172, M569_09126, M569_03825, M569_00527, M569_14408, M569_02155, M569_07296, M569_10349, M569_16709, M569_08640, M569_07786, M569_17692, M569_11763, M569_17655, M569_11647, M569_08949, M569_00796, M569_12697, M569_02483,
M569_04422, M569_14200, M569_05276, M569_13710, M569_03652, M569_07218, M569_09043, M569_01953, M569_02812, M569_14357, M569_07144, M569_15221, M569_10271
